Pathway: RNA polymerase - Corynebacterium tuberculostearicum
KEGG pathway ctub03020
Organism: Corynebacterium tuberculostearicum (Prokaryotes > Bacteria > Actinomycetota > Corynebacterium)
Projected from a reference pathway through KEGG orthologs, so not all of it need apply to this organism.
Class: Genetic Information Processing > Transcription

[Genes]
* I6I74_06955: DNA-directed RNA polymerase subunit beta [K03043; EC 2.7.7.6]
* I6I74_06960: DNA-directed RNA polymerase subunit beta' [K03046; EC 2.7.7.6]
* I6I74_07300: DNA-directed RNA polymerase subunit alpha [K03040; EC 2.7.7.6]
* I6I74_11480: DNA-directed RNA polymerase subunit omega [K03060; EC 2.7.7.6]
